MapMan bin: Cytoskeleton organisation > microfilament network > actin polymerisation > villin actin-crosslinking factor
Species: Tripterygium wilfordii
Database: MapMan bin assignment (PLAZA 5.0)
Identifier: 20.2.2.5
Parent bin: Cytoskeleton organisation > microfilament network > actin polymerisation

Genes assigned to this bin (6):
TWI74G0895, TWI77G0008, TWI63G0997, TWI53G0652, TWI34G0770, TWI79G0460
